Organism: Novosphingobium fuchskuhlense. Proteins placed by automatic annotation (unreviewed entries).

Sub-pathway: 1-deoxy-D-xylulose 5-phosphate from D-glyceraldehyde 3-phosphate and pyruvate
Step 1 of 1: 1-deoxy-D-xylulose-5-phosphate synthase (EC 2.2.1.7). Genes: dxs (AQZ52_02845, A0A117UWP8)
  D-glyceraldehyde 3-phosphate + pyruvate + H(+) = 1-deoxy-D-xylulose 5-phosphate + CO2 [RHEA:12605]

Pathway: 1-deoxy-D-xylulose 5-phosphate biosynthesis (metabolic intermediate biosynthesis) in Novosphingobium fuchskuhlense.
